5-phospho-alpha-D-ribose 1-diphosphate biosynthesis in Paramicrobacterium agarici

Class: Metabolic intermediate biosynthesis. Proteins placed by automatic annotation (unreviewed entries).

Sub-pathway: 5-phospho-alpha-D-ribose 1-diphosphate from D-ribose 5-phosphate (route I)
Step 1 of 1: ribose-phosphate diphosphokinase (EC 2.7.6.1). Genes: prs (ATJ78_2795, A0A2A9E0B3)
  D-ribose 5-phosphate + ATP = 5-phospho-alpha-D-ribose 1-diphosphate + AMP + H(+) [RHEA:15609]
